Lipoprotein biosynthesis (diacylglyceryl transfer) in Shewanella maritima

Class: Protein modification. Proteins placed by automatic annotation (unreviewed entries).

Member: phosphatidylglycerol--prolipoprotein diacylglyceryl transferase (EC 2.5.1.145). Genes: lgt (EXU30_04720, A0A411PEW7)
  L-cysteinyl-[prolipoprotein] + a 1,2-diacyl-sn-glycero-3-phospho-(1'-sn-glycerol) = an S-1,2-diacyl-sn-glyceryl-L-cysteinyl-[prolipoprotein] + sn-glycerol 1-phosphate + H(+) [RHEA:56712]
